Biosynthesis of unsaturated fatty acids - Scrofimicrobium appendicitidis
KEGG pathway sapp01040
Organism: Scrofimicrobium appendicitidis (Prokaryotes > Bacteria > Actinomycetota > Scrofimicrobium)
Projected from a reference pathway through KEGG orthologs, so not all of it need apply to this organism.
Only part of this genome's gene assignments is listed here.
Class: Metabolism > Lipid metabolism

[Reactions]
* Palmitoyl-CoA => Hexadecanoic acid. Palmitoyl-CoA + H2O <=> CoA + Hexadecanoic acid (R01274, EC 3.1.2.20). Catalysed by acyl-CoA thioesterase II: SAC06_07315.
